A KEGG organism pathway
Organism: Chondrocystis sp. NIES-4102 (Prokaryotes > Bacteria > Cyanobacteriota > Chondrocystis)
Genes are placed on KEGG's reference pathway by orthology. The organism may not use every step.

[Reaction sequence 1]
Step 1: L-Valine <=> 3-Methyl-2-oxobutanoic acid. L-Valine + 2-Oxoglutarate <=> 3-Methyl-2-oxobutanoic acid + L-Glutamate (R01214, EC 2.6.1.42). Catalysed by branched-chain amino acid aminotransferase: NIES4102_18390.
Step 2: 3-Methyl-2-oxobutanoic acid => 2-Dehydropantoate. 5,10-Methylenetetrahydrofolate + 3-Methyl-2-oxobutanoic acid + H2O <=> Tetrahydrofolate + 2-Dehydropantoate (R01226, EC 2.1.2.11). Catalysed by 3-methyl-2-oxobutanoate hydroxymethyltransferase: panB (NIES4102_26750).
Step 3: 2-Dehydropantoate <=> (R)-Pantoate. (R)-Pantoate + NADP+ <=> 2-Dehydropantoate + NADPH + H+ (R02472, EC 1.1.1.169). Catalysed by 2-dehydropantoate 2-reductase: NIES4102_05490.
Step 4: New starting compound: L-Aspartate => beta-Alanine. L-Aspartate <=> beta-Alanine + CO2 (R00489, EC 4.1.1.11). Catalysed by aspartate 1-decarboxylase: NIES4102_00960.
Step 5: (R)-Pantoate + beta-Alanine => Pantothenate. ATP + (R)-Pantoate + beta-Alanine <=> AMP + Diphosphate + Pantothenate (R02473, EC 6.3.2.1). Catalysed by pantoate ligase / CMP/dCMP kinase: NIES4102_03040.

[Reaction sequence 2]
Step 1: Pantothenate => D-4'-Phosphopantothenate. ATP + Pantothenate <=> ADP + D-4'-Phosphopantothenate (R03018, EC 2.7.1.33). Catalysed by type III pantothenate kinase: NIES4102_06330.
Step 2: D-4'-Phosphopantothenate => (R)-4'-Phosphopantothenoyl-L-cysteine. CTP + D-4'-Phosphopantothenate + L-Cysteine <=> CMP + Diphosphate + (R)-4'-Phosphopantothenoyl-L-cysteine (R04231, EC 6.3.2.5). Catalysed by phosphopantothenoylcysteine decarboxylase / phosphopantothenate---cysteine ligase: NIES4102_16710.
Step 3: (R)-4'-Phosphopantothenoyl-L-cysteine => Pantetheine 4'-phosphate. (R)-4'-Phosphopantothenoyl-L-cysteine <=> Pantetheine 4'-phosphate + CO2 (R03269, EC 4.1.1.36). Catalysed by phosphopantothenoylcysteine decarboxylase / phosphopantothenate---cysteine ligase: NIES4102_16710.
Step 4: Pantetheine 4'-phosphate <=> Dephospho-CoA. ATP + Pantetheine 4'-phosphate <=> Diphosphate + Dephospho-CoA (R03035, EC 2.7.7.3). Catalysed by pantetheine-phosphate adenylyltransferase: NIES4102_32650.
Step 5: Dephospho-CoA => CoA. ATP + Dephospho-CoA <=> ADP + CoA (R00130, EC 2.7.1.24). Catalysed by dephospho-CoA kinase: NIES4102_27740.

[Further reactions]
- CoA + Apo-[acyl-carrier protein] => Acyl-carrier protein + Adenosine 3',5'-bisphosphate. CoA + Apo-[acyl-carrier protein] <=> Adenosine 3',5'-bisphosphate + Acyl-carrier protein (R01625, EC 2.7.8.-). Catalysed by 4'-phosphopantetheinyl transferase: NIES4102_17850.
- Pyruvate => (S)-2-Acetolactate. (S)-2-Acetolactate + CO2 <=> 2 Pyruvate (R00226, EC 2.2.1.6). Catalysed by acetolactate synthase I/II/III large subunit: NIES4102_14100, ilvG (NIES4102_23580); acetolactate synthase I/III small subunit: ilvN (NIES4102_39180).
- (S)-2-Acetolactate => (R)-2,3-Dihydroxy-3-methylbutanoate. (R)-2,3-Dihydroxy-3-methylbutanoate + NADP+ <=> (S)-2-Acetolactate + NADPH + H+ (R04439, EC 1.1.1.86). Catalysed by ketol-acid reductoisomerase: NIES4102_34660.
- (R)-2,3-Dihydroxy-3-methylbutanoate => 3-Methyl-2-oxobutanoic acid. (R)-2,3-Dihydroxy-3-methylbutanoate <=> 3-Methyl-2-oxobutanoic acid + H2O (R04441, EC 4.2.1.9). Catalysed by dihydroxy-acid dehydratase: NIES4102_15590.
- Pantetheine => Pantetheine 4'-phosphate. ATP + Pantetheine <=> ADP + Pantetheine 4'-phosphate (R02971, EC 2.7.1.33). Catalysed by type III pantothenate kinase: NIES4102_06330.
- N-((R)-Pantothenoyl)-L-cysteine => (R)-4'-Phosphopantothenoyl-L-cysteine. ATP + N-((R)-Pantothenoyl)-L-cysteine <=> ADP + (R)-4'-Phosphopantothenoyl-L-cysteine (R04391, EC 2.7.1.33). Catalysed by type III pantothenate kinase: NIES4102_06330.

The pathway described above: Pantothenate and CoA biosynthesis - Chondrocystis sp. NIES-4102
KEGG pathway chon00770
Class: Metabolism > Metabolism of cofactors and vitamins

[Modules complete in this genome]
- Valine/isoleucine biosynthesis, pyruvate => valine / 2-oxobutanoate => isoleucine (M00019)
- Pantothenate biosynthesis, valine/L-aspartate => pantothenate (M00119)
- Coenzyme A biosynthesis, pantothenate => CoA (M00120)
